DTDP-L-rhamnose biosynthesis in Actinokineospora alba

Class: Carbohydrate biosynthesis. Proteins placed by automatic annotation (unreviewed entries).

Other members. Genes: SAMN05192558_11132 (A0A1H0UA17)
